CDP-diacylglycerol biosynthesis in Lysobacter daejeonensis GH1-9

Class: Phospholipid metabolism. Proteins placed by automatic annotation (unreviewed entries).

Sub-pathway: CDP-diacylglycerol from sn-glycerol 3-phosphate
Step 1 of 3: glycerol-3-phosphate 1-O-acyltransferase (EC 2.3.1.15). Genes: N800_09470 (A0A0A0ESZ7)
  sn-glycerol 3-phosphate + an acyl-CoA = a 1-acyl-sn-glycero-3-phosphate + CoA [RHEA:15325]
Step 3 of 3: phosphatidate cytidylyltransferase (EC 2.7.7.41). Genes: N800_10690 (A0A0A0F0G1)
  a 1,2-diacyl-sn-glycero-3-phosphate + CTP + H(+) = a CDP-1,2-diacyl-sn-glycerol + diphosphate [RHEA:16229]
